Molybdopterin biosynthesis in Emergomyces africanus

Class: Cofactor biosynthesis. Proteins placed by automatic annotation (unreviewed entries).

Member: molybdopterin synthase (EC 2.8.1.12). Genes: cnxH (ACJ72_03492, A0A1B7NZF3)
  2 [molybdopterin-synthase sulfur-carrier protein]-C-terminal-Gly-aminoethanethioate + cyclic pyranopterin phosphate + H2O = molybdopterin + 2 [molybdopterin-synthase sulfur-carrier protein]-C-terminal Gly-Gly + 2 H(+) [RHEA:26333]
Member: molybdopterin molybdotransferase (EC 2.10.1.1); molybdopterin adenylyltransferase (EC 2.7.7.75). Genes: ACJ72_03110 (A0A1B7P0J2)
  adenylyl-molybdopterin + molybdate = Mo-molybdopterin + AMP + H(+) [RHEA:35047]
  molybdopterin + ATP + H(+) = adenylyl-molybdopterin + diphosphate [RHEA:31331]
Member: cyclic pyranopterin monophosphate synthase (EC 4.6.1.17); GTP 3',8-cyclase (EC 4.1.99.22). Genes: ACJ72_06096 (A0A1B7NS21)
  (8S)-3',8-cyclo-7,8-dihydroguanosine 5'-triphosphate = cyclic pyranopterin phosphate + diphosphate [RHEA:49580]
  GTP + AH2 + S-adenosyl-L-methionine = (8S)-3',8-cyclo-7,8-dihydroguanosine 5'-triphosphate + 5'-deoxyadenosine + L-methionine + A + H(+) [RHEA:49576]
Other members. Genes: cnxG (ACJ72_05077, A0A1B7NUZ4)
